# Tdp1
Organism: Rattus norvegicus (translated from human by orthology)
Evidence: text mining, prediction, high-throughput screens or automatic expansion of pathway diagrams; not curated as such by hand
Identifier: A0A8I6AFL5

Text-mined or predicted regulation:
- Transcription factors without a cited paper, each regulates transcription of Tdp1: A0A8I5ZMQ8, Foxp1, Runx1, Spi1, Tfap2c [PAZAR, DoRothEA confidence D]; A6JL60, Foxj2, Sp4 [ReMap, DoRothEA confidence D]; Ets1 [HOCOMOCO, PAZAR, DoRothEA confidence C]; Foxa1 [ENCODE-proximal, PAZAR, DoRothEA confidence D]